FMN biosynthesis in Janibacter alkaliphilus

Class: Cofactor biosynthesis. Proteins placed by automatic annotation (unreviewed entries).

Sub-pathway: FMN from riboflavin (ATP route)
Step 1 of 1: riboflavin kinase (EC 2.7.1.26); FAD synthase (EC 2.7.7.2). Genes: BJY28_002130 (A0A852XGX3)
  riboflavin + ATP = FMN + ADP + H(+) [RHEA:14357]
  FMN + ATP + H(+) = FAD + diphosphate [RHEA:17237]
